cytokinins degradation

Organism: Rosa chinensis
Source: RchinensisCyc enzyme list, placed on PMN pathways by enzyme name (computationally predicted pathway/genome database)

Identifier: PWY-2841
Synonyms: Cytokinins oxidation
Pathway class: Cytokinin Degradation; Metabolic Clusters
Evidence in the reference record: author statement, experimental
References: PMID 11154345, 12721786

Summary (from the reference record of this pathway):
Cytokinins, which are N6-substituted purine derivatives, are a class of plant hormones that plays important physiological roles in plants, from promotion of cell division, to release of lateral buds from apical dominance or delay of senescence. Cytokinin homeostasis is regulated by the rate of biosynthesis, import, conjugation (mainly in the form of glycosides) and degradation. Cytokinins are irreversibly degraded by cytokinin oxidases which catalyse cleavage of the N6-isopentenyl-side chain resulting in formation of adenine-type compounds. Cytokinins isopentenyladenine, zeatins and their ribosides are cleaved in a single enzymatic step by oxidative side chain cleavage. This activity has been recorded in many plants and is thought to plant a key role in controlling cytokinin levels in plants.

Reactions in order:
1. trans-zeatin riboside + H2O + FAD + H+ => adenosine + 3-methyl-4-trans-hydroxy-2-butenal + FADH2 (EC 1.5.99; RXN-4681)
   no enzyme is linked to this step in the database
2. cis-zeatin + H2O + FAD + H+ => 3-methyl-4-cis-hydroxy-2-butenal + adenine + FADH2 (EC 1.5.99; RXN-4662)
   no enzyme is linked to this step in the database
3. trans-zeatin + H2O + FAD + H+ => adenine + 3-methyl-4-trans-hydroxy-2-butenal + FADH2 (EC 1.5.99; RXN-4661)
   enzyme: trans-zeatin:FAD oxidoreductase, encoded by RcHm_v2.0_Chr2g0093481, RcHm_v2.0_Chr2g0093491
4. isopentenyl adenosine + H2O + FAD + H+ => adenosine + 3-methylbut-2-enal + FADH2 (EC 1.5.99; RXN-4641)
   no enzyme is linked to this step in the database
5. N6-dimethylallyladenine + FAD + H2O + H+ => 3-methylbut-2-enal + adenine + FADH2 (EC 1.5.99; RXN-4621)
   enzyme: isopentenyladenine:FAD oxidoreductase, encoded by RcHm_v2.0_Chr2g0093481, RcHm_v2.0_Chr2g0093491, RcHm_v2.0_Chr3g0483951

Genes (3): RcHm_v2.0_Chr2g0093481, RcHm_v2.0_Chr2g0093491, RcHm_v2.0_Chr3g0483951
